Ribosome - Salinivirga cyanobacteriivorans
KEGG pathway blq03010
Organism: Salinivirga cyanobacteriivorans (Prokaryotes > Bacteria > Bacteroidota > Salinivirga)
Derived from the reference map by orthology, which does not show that the pathway is active here.
Class: Genetic Information Processing > Translation

[Genes]
  rpsA_2 (L21SP5_02928): 30S ribosomal protein S1 [K02945]
  rpsB (L21SP5_02333): 30S ribosomal protein S2 [K02967]
  rpsC (L21SP5_03048): 30S ribosomal protein S3 [K02982]
  rpsD (L21SP5_03067): 30S ribosomal protein S4 [K02986]
  rpsE (L21SP5_03059): 30S ribosomal protein S5 [K02988]
  rpsF (L21SP5_00043): 30S ribosomal protein S6 [K02990]
  rpsG (L21SP5_03039): 30S ribosomal protein S7 [K02992]
  rpsH (L21SP5_03056): 30S ribosomal protein S8 [K02994]
  rpsI (L21SP5_02332): 30S ribosomal protein S9 [K02996]
  rpsJ (L21SP5_03041): 30S ribosomal protein S10 [K02946]
  rpsK (L21SP5_03066): 30S ribosomal protein S11 [K02948]
  rpsL (L21SP5_03038): 30S ribosomal protein S12 [K02950]
  rpsM (L21SP5_03065): 30S ribosomal protein S13 [K02952]
  rpsN2 (L21SP5_03055): Alternate 30S ribosomal protein S14 [K02954]
  rpsO (L21SP5_02628): 30S ribosomal protein S15 [K02956]
  rpsP (L21SP5_02490): 30S ribosomal protein S16 [K02959]
  rpsQ (L21SP5_03051): 30S ribosomal protein S17 [K02961]
  rpsR (L21SP5_00042): 30S ribosomal protein S18 [K02963]
  rpsS (L21SP5_03046): 30S ribosomal protein S19 [K02965]
  rpsT (L21SP5_01481): 30S ribosomal protein S20 [K02968]
  rpsU (L21SP5_01118): 30S ribosomal protein S21 [K02970]
  rplA (L21SP5_01107): 50S ribosomal protein L1 [K02863]
  rplB (L21SP5_03045): 50S ribosomal protein L2 [K02886]
  rplC (L21SP5_03042): 50S ribosomal protein L3 [K02906]
  rplD (L21SP5_03043): 50S ribosomal protein L4 [K02926]
  rplE (L21SP5_03054): 50S ribosomal protein L5 [K02931]
  rplF (L21SP5_03057): 50S ribosomal protein L6 [K02933]
  rplL (L21SP5_01105): 50S ribosomal protein L7/L12 [K02935]
  rplI (L21SP5_00041): 50S ribosomal protein L9 [K02939]
  rplJ (L21SP5_01106): 50S ribosomal protein L10 [K02864]
  rplK (L21SP5_01108): 50S ribosomal protein L11 [K02867]
  rplM (L21SP5_02331): 50S ribosomal protein L13 [K02871]
  rplN (L21SP5_03052): 50S ribosomal protein L14 [K02874]
  rplO (L21SP5_03061): 50S ribosomal protein L15 [K02876]
  rplP (L21SP5_03049): 50S ribosomal protein L16 [K02878]
  rplQ (L21SP5_03069): 50S ribosomal protein L17 [K02879]
  rplR (L21SP5_03058): 50S ribosomal protein L18 [K02881]
  rplS (L21SP5_03686): 50S ribosomal protein L19 [K02884]
  rplT (L21SP5_00506): 50S ribosomal protein L20 [K02887]
  rplU (L21SP5_02360): 50S ribosomal protein L21 [K02888]
  rplV (L21SP5_03047): 50S ribosomal protein L22 [K02890]
  rplW (L21SP5_03044): 50S ribosomal protein L23 [K02892]
  rplX (L21SP5_03053): 50S ribosomal protein L24 [K02895]
  rplY (L21SP5_02941): General stress protein CTC [K02897]
  rpmA (L21SP5_02359): 50S ribosomal protein L27 [K02899]
  rpmB (L21SP5_03951): 50S ribosomal protein L28 [K02902]
  rpmC (L21SP5_03050): 50S ribosomal protein L29 [K02904]
  rpmD (L21SP5_03060): 50S ribosomal protein L30 [K02907]
  rpmE2 (L21SP5_01653): 50S ribosomal protein L31 type B [K02909]
  rpmF (L21SP5_02047): 50S ribosomal protein L32 [K02911]
  rpmG2 (L21SP5_03950): 50S ribosomal protein L33 2 [K02913]
  rpmH (L21SP5_00689): 50S ribosomal protein L34 [K02914]
  rpmI (L21SP5_00507): Ribosomal protein A [K02916]
  rpmJ (L21SP5_03064): Ribosomal protein B [K02919]
  L21SP5_01177: 16S ribosomal RNA [K01977]
  L21SP5_03090: 16S ribosomal RNA [K01977]
  L21SP5_02108: 16S ribosomal RNA [K01977]
  L21SP5_01175: 23S ribosomal RNA [K01980]
  L21SP5_02110: 23S ribosomal RNA [K01980]
  L21SP5_03092: 23S ribosomal RNA [K01980]
  L21SP5_01174: 5S ribosomal RNA [K01985]
  L21SP5_03093: 5S ribosomal RNA [K01985]
  L21SP5_02111: 5S ribosomal RNA [K01985]
